N(7)-methylguanine-tRNA biosynthesis in Acinetobacter silvestris

Class: tRNA modification. Proteins placed by automatic annotation (unreviewed entries).

Member: tRNA (guanine(46)-N(7))-methyltransferase (EC 2.1.1.33). Genes: trmB (B9T28_07265, A0A1Y3CFX2)
  guanosine(46) in tRNA + S-adenosyl-L-methionine = N(7)-methylguanosine(46) in tRNA + S-adenosyl-L-homocysteine [RHEA:42708]
